UMP biosynthesis via salvage pathway in Aeromicrobium choanae

Class: Pyrimidine metabolism. Proteins placed by automatic annotation (unreviewed entries).

Sub-pathway: UMP from uracil
Step 1 of 1: uracil phosphoribosyltransferase (EC 2.4.2.9). Genes: upp (SAMN06295964_1408, A0A1T4YY01)
  UMP + diphosphate = 5-phospho-alpha-D-ribose 1-diphosphate + uracil [RHEA:13017]
